Organism: Setaria viridis
Source: MapMan bin assignment (PLAZA 5.0)

Phenylalanine ammonia lyase activity (17):
- LOC117851290 (F-box/kelch-repeat protein At1g80440)
- LOC117861038 (phenylalanine/tyrosine ammonia-lyase)
- LOC117865862 (phenylalanine ammonia-lyase)
- LOC117862857 (phenylalanine ammonia-lyase)
- LOC117857872 (F-box/kelch-repeat protein At2g44130)
- LOC117839149 (F-box/kelch-repeat protein At1g55270)
- LOC117862860 (phenylalanine ammonia-lyase)
- LOC117857515 (phenylalanine ammonia-lyase)
- LOC117842832 (F-box/kelch-repeat protein At1g80440)
- LOC117862866 (phenylalanine/tyrosine ammonia-lyase)
- LOC117864498 (phenylalanine ammonia-lyase)
- LOC117837630 (F-box/kelch-repeat protein At1g55270)
- LOC117833144 (F-box/kelch-repeat protein At2g44130)
- LOC117857065 (phenylalanine ammonia-lyase)
- LOC117843014 (F-box/kelch-repeat protein At1g55270)
- LOC117836977 (phenylalanine ammonia-lyase)
- LOC117842291 (phenylalanine ammonia-lyase)

Cinnamate 4-hydroxylase (2):
- LOC117848910 (trans-cinnamate 4-monooxygenase)
- LOC117855309 (trans-cinnamate 4-monooxygenase)

Ligase (5):
LOC117834046, LOC117852348, LOC117859793, LOC117859839, LOC117860009

MapMan bin: Secondary metabolism > phenolics > p-coumaroyl-CoA biosynthesis
Identifier: 9.2.1
Parent bin: Secondary metabolism > phenolics
Child terms with annotated genes: Secondary metabolism > phenolics > p-coumaroyl-CoA biosynthesis > phenylalanine ammonia lyase activity (17); Secondary metabolism > phenolics > p-coumaroyl-CoA biosynthesis > cinnamate 4-hydroxylase (C4H) (2); Secondary metabolism > phenolics > p-coumaroyl-CoA biosynthesis > p-coumarate:CoA ligase (4CL) (5)
